# Base excision repair - Helcococcus kunzii
KEGG pathway hku03410
Organism: Helcococcus kunzii (Prokaryotes > Bacteria > other Bacillota > Helcococcus)
Derived from the reference map by orthology, which does not show that the pathway is active here.
Only part of this genome's gene assignments is listed here.
Class: Genetic Information Processing > Replication and repair

Genes:
  xth (HIF96_02590): exodeoxyribonuclease III [K01142; EC 3.1.11.2]
  HIF96_02780: DNA-3-methyladenine glycosylase I [K01246; EC 3.2.2.20]
  ligA (HIF96_04930): DNA ligase (NAD+) [K01972; EC 6.5.1.2]
  polA (HIF96_02690): DNA polymerase I [K02335; EC 2.7.7.7]
  recJ (HIF96_03760): single-stranded-DNA-specific exonuclease [K07462; EC 3.1.-.-]
  nth (HIF96_06305): endonuclease III [K10773; EC 3.2.2.-, 4.2.99.18]
